A KEGG organism pathway
Organism: Paraburkholderia phymatum (Prokaryotes > Bacteria > Betaproteobacteria > Paraburkholderia)
The steps and any description are KEGG's general ones. This genome's genes are matched to them by orthology.

Reactions
- UDP-glucose => UDP-glucuronate. UDP-glucose + H2O + 2 NAD+ <=> UDP-glucuronate + 2 NADH + 2 H+ (R00286, EC 1.1.1.22). Catalysed by UDPglucose 6-dehydrogenase: Bphy_0750, Bphy_1058.
- D-Glucuronate <=> L-Gulonate. L-Gulonate + NADP+ <=> D-Glucuronate + NADPH + H+ (R01481, EC 1.1.1.2). Catalysed by alcohol dehydrogenase (NADP+): Bphy_4997.
- L-Gulonate <=> L-Gulono-1,4-lactone. L-Gulono-1,4-lactone + H2O <=> L-Gulonate (R02933, EC 3.1.1.17). Catalysed by gluconolactonase: Bphy_5161, Bphy_4442, Bphy_6029.
- L-Galactose => L-Galactono-1,4-lactone. L-Galactose + NAD+ <=> L-Galactono-1,4-lactone + NADH + H+ (R07675, EC 1.1.1.122). Catalysed by D-threo-aldose 1-dehydrogenase: Bphy_6327, Bphy_6342, Bphy_4297.
- D-Glucuronolactone <=> D-Glucarate. D-Glucuronolactone + NAD+ + 2 H2O <=> D-Glucarate + NADH + H+ (R02957, EC 1.2.1.3). Catalysed by aldehyde dehydrogenase (NAD+): Bphy_4653, Bphy_5796, Bphy_1284, Bphy_4949, Bphy_2174, Bphy_6577, Bphy_3706, Bphy_6594, Bphy_7406, Bphy_4700, Bphy_5622, Bphy_3198, Bphy_4836, Bphy_6840, Bphy_6842.
- D-Glucarate <=> 5-Dehydro-4-deoxy-D-glucarate. D-Glucarate <=> 5-Dehydro-4-deoxy-D-glucarate + H2O (R02752, EC 4.2.1.40). Catalysed by glucarate dehydratase: Bphy_6530.
- 5-Dehydro-4-deoxy-D-glucarate <=> 2,5-Dioxopentanoate. 5-Dehydro-4-deoxy-D-glucarate <=> 2,5-Dioxopentanoate + H2O + CO2 (R02279, EC 4.2.1.41). Catalysed by 5-dehydro-4-deoxyglucarate dehydratase: Bphy_6531.
- 2,5-Dioxopentanoate <=> 2-Oxoglutarate. 2,5-Dioxopentanoate + NADP+ + H2O <=> 2-Oxoglutarate + NADPH + H+ (R00264, EC 1.2.1.26, 1.2.1.3). Catalysed by aldehyde dehydrogenase (NAD+): Bphy_4653, Bphy_5796, Bphy_1284, Bphy_4949, Bphy_2174, Bphy_6577, Bphy_3706, Bphy_6594, Bphy_7406, Bphy_4700, Bphy_5622, Bphy_3198, Bphy_4836, Bphy_6840, Bphy_6842; 2,5-dioxopentanoate dehydrogenase: Bphy_4441, Bphy_6713, Bphy_6526.
- 5-Dehydro-4-deoxy-D-glucarate <=> 2-Hydroxy-3-oxopropanoate + Pyruvate. 5-Dehydro-4-deoxy-D-glucarate <=> Pyruvate + 2-Hydroxy-3-oxopropanoate (R02754, EC 4.1.2.20). Catalysed by 2-dehydro-3-deoxyglucarate aldolase: Bphy_6527, Bphy_0046.
- 2-Hydroxy-3-oxopropanoate + Pyruvate <=> 2-Dehydro-3-deoxy-D-glucarate (R03277, EC 4.1.2.20). Catalysed by 2-dehydro-3-deoxyglucarate aldolase: Bphy_6527, Bphy_0046.
- D-Glucarate <=> 2-Dehydro-3-deoxy-D-glucarate. D-Glucarate <=> 2-Dehydro-3-deoxy-D-glucarate + H2O (R08056, EC 4.2.1.40). Catalysed by glucarate dehydratase: Bphy_6530.
- 2-Dehydro-3-deoxy-L-arabinonate <=> 2,5-Dioxopentanoate. 2-Dehydro-3-deoxy-L-arabinonate <=> 2,5-Dioxopentanoate + H2O (R02278, EC 4.2.1.43). Catalysed by 2-keto-3-deoxy-L-arabinonate dehydratase: Bphy_6711.
- D-Galacturonate => D-Galactaro-1,5-lactone. D-Galacturonate + NAD+ <=> D-Galactaro-1,5-lactone + NADH + H+ (R10841, EC 1.1.1.203). Catalysed by uronate dehydrogenase: Bphy_5673, Bphy_5402.
- D-Galactaro-1,5-lactone <=> D-Galactaro-1,4-lactone (R10846, EC 5.4.1.4). Catalysed by D-galactarolactone isomerase: Bphy_6996.
- L-Arabinose <=> L-Arabinono-1,4-lactone. L-Arabinose + NAD+ <=> L-Arabinono-1,4-lactone + NADH + H+ (R01757, EC 1.1.1.376). Catalysed by L-arabinose 1-dehydrogenase: Bphy_4216.
- L-Arabinono-1,4-lactone <=> L-Arabinonate. L-Arabinono-1,4-lactone + H2O <=> L-Arabinonate (R02526, EC 3.1.1.15). Catalysed by L-arabinonolactonase: Bphy_2611.
- L-Arabinonate <=> 2-Dehydro-3-deoxy-L-arabinonate. L-Arabinonate <=> 2-Dehydro-3-deoxy-L-arabinonate + H2O (R02522, EC 4.2.1.25). Catalysed by L-arabonate dehydrase: Bphy_3451, Bphy_6714, Bphy_4215.
- D-Galactarate <=> 5-Dehydro-4-deoxy-D-glucarate. D-Galactarate <=> 5-Dehydro-4-deoxy-D-glucarate + H2O (R05608, EC 4.2.1.42). Catalysed by galactarate dehydratase: Bphy_6382.
- L-Arabinose <=> L-Arabinono-1,4-lactone. L-Arabinose + NADP+ <=> L-Arabinono-1,4-lactone + NADPH + H+ (R10787, EC 1.1.1.376). Catalysed by L-arabinose 1-dehydrogenase: Bphy_4216.

This pathway is Ascorbate and aldarate metabolism - Paraburkholderia phymatum.
KEGG pathway bph00053
Class: Metabolism > Carbohydrate metabolism
